Heme biosynthesis in Dactylococcopsis salina PCC 8305

Genome GCF_000317615.1 (Cyanobacteriota); 12 of 14 orthologous groups present.

- GlnS, Glutamyl-tRNA synthetase (COG0008; EC 6.1.1.17): DACSA_RS07820 (WP_015229235.1, 483 aa)
- HemA, Glutamyl-tRNA reductase (COG0373; EC 1.2.1.70): DACSA_RS12260 (WP_015230052.1, 428 aa)
- HemL, Glutamate-1-semialdehyde aminotransferase (COG0001; EC 5.4.3.8): DACSA_RS16930 (WP_015230915.1, 433 aa)
- HemB, Delta-aminolevulinic acid dehydratase (porphobilinogen synthase) (COG0113; EC 4.2.1.24): DACSA_RS16300 (WP_015230800.1, 340 aa)
- HemC, Porphobilinogen deaminase (COG0181; EC 2.5.1.61): DACSA_RS07150 (WP_015229109.1, 321 aa)
- HemD, Uroporphyrinogen-III synthase (COG1587; EC 4.2.1.75): DACSA_RS15260 (WP_015230610.1, 271 aa)
- HemE, Uroporphyrinogen-III decarboxylase (COG0407; EC 4.1.1.37): DACSA_RS02210 (WP_041235638.1, 350 aa)
- HemF, Coproporphyrinogen III oxidase, oxygen-dependent (COG0408; EC 1.3.3.3): DACSA_RS04585 (WP_015228637.1, 343 aa)
- HemN, Coproporphyrinogen III oxidase, SAM-dependent (COG0635; EC 1.3.98.3): DACSA_RS09660 (WP_015229574.1, 403 aa), DACSA_RS09905 (WP_015229621.1, 463 aa)
- FldA, Protoporphyrinogen IX dehydrogenase (menaquionone) (COG0716; EC 1.3.5.3): DACSA_RS04630 (WP_015228646.1, 170 aa)
- HemY, Protoporphyrinogen IX oxidase (COG1232; EC 1.3.3.4): DACSA_RS16865 (WP_015230904.1, 461 aa)
- HemH, Protoheme ferro-lyase (ferrochelatase) (COG0276; EC 4.99.1.1): DACSA_RS09475 (WP_015229540.1, 387 aa), DACSA_RS17365 (WP_015230992.1, 388 aa)
Not found in this genome: HemJ (COG1981), CysG2 (COG1648)
